Pathway: Toll-like receptor signaling pathway - Syngnathoides biaculeatus (alligator pipefish)
KEGG pathway sbia04620
Organism: Syngnathoides biaculeatus (alligator pipefish) (Eukaryotes > Animals > Fishes > other Teleostei)
Derived from the reference map by orthology, which does not show that the pathway is active here.
Class: Organismal Systems > Immune system

Interactions and regulation (reference wiring, genes placed by orthology)
* tlr18 activates 133495747 [RAC1]/133514719 [RAC1] and the complex of myd88 + tollip.
* 133495747 [RAC1]/133514719 [RAC1] activates pik3cb group (pik3cb, pik3cd, pik3r1, pik3r2, zgc:158659, 133503582 [PIK3CA_B_D], 133510830 [PIK3CA_B_D], 133499587 [PIK3R1_2_3], 133503372 [PIK3R1_2_3], 133511046 [PIK3R1_2_3]).
* pik3cb group indirectly activates akt2 group (akt2, akt3b, akt3a, akt1).
* akt2 group indirectly activates nfkb1/rela.
* nfkb1/rela induces expression of tnfa, il1b, il6, il12a/il12b2/il12ba and cxcl19/cxcl8a.
* 133493345 [TLR6]/133493466 [TLR6]/133493964 [TLR6] binds tlr18.
* myd88 activates fadd and the complex of irak1 + irak4.
* fadd activates casp8/casp10.
* The complex of irak1 + irak4 activates traf6.
* traf6 activates map3k7 and irf5.
* map3k7 activates 133500035 [IKBKB], map2k6 and map2k4b/map2k4a/map2k7 by phosphorylation.
* 133500035 [IKBKB] phosphorylates nfkbiab/133496465 [NFKBIA].
* nfkbiab/133496465 [NFKBIA] inhibits nfkb1/rela.
* map2k4b/map2k4a/map2k7 phosphorylates mapk10 group (mapk10, mapk8b, mapk9, mapk8a).
* mapk10 group phosphorylates june group (june, jun, 133513222 [FOS], 133510484 [JUN]).
* june group induces expression of tnfa, il1b, il6, il12a/il12b2/il12ba and cxcl19/cxcl8a.
* map2k6 phosphorylates mapk11 group (mapk11, mapk12a, mapk14b, mapk14a, 133493753 [P38], zgc:171775).
* mapk11 group activates june group.
* irf5 induces expression of tnfa, il1b, il6, il12a/il12b2/il12ba, cxcl19/cxcl8a and ifnphi4/ifnphi1.
* myd88 activates traf6.
* tab1 binds tab2 and map3k7.
* The complex of 133500035 [IKBKB] + 133509979 [IKBKA] + ikbkg activates nfkb1.
* ripk1l inhibits traf6.
* map3k8 inhibits nfkb1.
* map3k8 phosphorylates map2k1/map2k2a.
* map2k1/map2k2a phosphorylates mapk1/mapk3.
* mapk1/mapk3 activates june group.
* tlr3 activates ticam1.
* ticam1 activates traf3 and the complex of traf6 + ripk1l.
* The complex of traf6 + ripk1l activates map3k7.
* traf3 activates the complex of tbk1 + ikbke.
* The complex of tbk1 + ikbke activates irf7 and irf3 by phosphorylation.
* irf7 induces expression of ifnphi4/ifnphi1.
* irf3 induces expression of cd40/133500730 [TNFRSF5], 133505356 [CD86] and 133509723 [CXCL9].
* tlr7/133512452 [TLR8] binds myd88.
* myd88 activates irak1.
* irak4 binds traf6.
* irak4 activates irak1 by phosphorylation.
* irak1 activates irf7 by phosphorylation.
* traf6 activates irf7 by phosphorylation.
* 133509979 [IKBKA] phosphorylates irf7.
* jak1 activates the complex of irf9 + stat2 + stat1a.
* tyk2 activates the complex of irf9 + stat2 + stat1a.
* stat1a induces expression of 133509723 [CXCL9].

Genes
* zgc:158659 (133494888): phosphatidylinositol 4,5-bisphosphate 3-kinase catalytic subunit alpha isoform isoform X1 [K00922; EC 2.7.1.153]
* 133503582: phosphatidylinositol 4,5-bisphosphate 3-kinase catalytic subunit alpha isoform-like isoform X1 [K00922; EC 2.7.1.153]
* pik3cb (133504670): phosphatidylinositol 4,5-bisphosphate 3-kinase catalytic subunit beta isoform isoform X1 [K00922; EC 2.7.1.153]
* pik3cd (133508096): phosphatidylinositol 4,5-bisphosphate 3-kinase catalytic subunit delta isoform isoform X1 [K00922; EC 2.7.1.153]
* 133510830: phosphatidylinositol 4,5-bisphosphate 3-kinase catalytic subunit alpha isoform [K00922; EC 2.7.1.153]
* ctsk (133500961): cathepsin K [K01371; EC 3.4.22.38]
* fadd (133498558): FAS-associated death domain protein [K02373]
* nfkb1 (133508295): nuclear factor NF-kappa-B p105 subunit [K02580]
* pik3r1 (133490699): phosphatidylinositol 3-kinase regulatory subunit alpha isoform X1 [K02649]
* 133499587: phosphatidylinositol 3-kinase regulatory subunit alpha-like [K02649]
* 133503372: phosphatidylinositol 3-kinase regulatory subunit alpha-like isoform X1 [K02649]
* 133511046: phosphatidylinositol 3-kinase regulatory subunit gamma-like isoform X1 [K02649]
* pik3r2 (133511061): phosphatidylinositol 3-kinase regulatory subunit beta isoform X1 [K02649]
* ripk1l (133510925): receptor-interacting serine/threonine-protein kinase 1 [K02861; EC 2.7.11.1]
* tnfa (133503626): tumor necrosis factor superfamily, member 2 [K03156]
* 133500730: tumor necrosis factor receptor superfamily member 5 [K03160]
* cd40 (133510667): tumor necrosis factor receptor superfamily member 5 [K03160]
* traf3 (133513139): TNF receptor-associated factor 3 [K03174]
* traf6 (133498402): TNF receptor-associated factor 6 [K03175; EC 2.3.2.27]
* map2k1 (133501715): mitogen-activated protein kinase kinase 1 [K04368; EC 2.7.12.2]
* map2k2a (133503693): mitogen-activated protein kinase kinase 2 [K04369; EC 2.7.12.2]
* mapk1 (133499335): mitogen-activated protein kinase 1 [K04371; EC 2.7.11.24]
* mapk3 (133514115): mitogen-activated protein kinase 3 [K04371; EC 2.7.11.24]
* 133513222: protein c-Fos-like [K04379]
* 133495747: ras-related C3 botulinum toxin substrate 1 [K04392]
* 133514719: ras-related C3 botulinum toxin substrate 1-like [K04392]
* casp8 (133510370): caspase 8 [K04398; EC 3.4.22.61]
* casp10 (133511883): caspase 8 [K04398; EC 3.4.22.61]
* tab1 (133505815): TAK1-binding protein 1 [K04403]
* tab2 (133496742): TAK1-binding protein 2 [K04404]
* map3k8 (133492719): mitogen-activated protein kinase kinase kinase 8 [K04415; EC 2.7.11.25]
* map3k7 (133496900): mitogen-activated protein kinase kinase kinase 7 [K04427; EC 2.7.11.25]
* map2k4b (133495548): mitogen-activated protein kinase kinase 4 [K04430; EC 2.7.12.2]
* map2k4a (133514309): mitogen-activated protein kinase kinase 4 [K04430; EC 2.7.12.2]
* map2k7 (133505540): mitogen-activated protein kinase kinase 7 [K04431; EC 2.7.12.2]
* map2k6 (133514631): mitogen-activated protein kinase kinase 6 [K04433; EC 2.7.12.2]
* mapk10 (133490954): mitogen-activated protein kinase 8/9/10 (c-Jun N-terminal kinase) [K04440; EC 2.7.11.24]
* mapk8b (133495411): mitogen-activated protein kinase 8/9/10 (c-Jun N-terminal kinase) [K04440; EC 2.7.11.24]
* mapk9 (133508695): mitogen-activated protein kinase 8/9/10 (c-Jun N-terminal kinase) [K04440; EC 2.7.11.24]
* mapk8a (133509729): mitogen-activated protein kinase 8/9/10 (c-Jun N-terminal kinase) [K04440; EC 2.7.11.24]
* 133493753: p38 MAP kinase [K04441; EC 2.7.11.24]
* mapk11 (133493754): p38 MAP kinase [K04441; EC 2.7.11.24]
* mapk12a (133502343): p38 MAP kinase [K04441; EC 2.7.11.24]
* mapk14b (133507581): p38 MAP kinase [K04441; EC 2.7.11.24]
* zgc:171775 (133507971): p38 MAP kinase [K04441; EC 2.7.11.24]
* mapk14a (133511438): p38 MAP kinase [K04441; EC 2.7.11.24]
* june (133491200): transcription factor AP-1 [K04448]
* jun (133503311): transcription factor AP-1 [K04448]
* 133510484: transcription factor AP-1 [K04448]
* akt2 (133504619): RAC serine/threonine-protein kinase [K04456; EC 2.7.11.1]
* akt3b (133506214): RAC serine/threonine-protein kinase [K04456; EC 2.7.11.1]
* akt3a (133509482): RAC serine/threonine-protein kinase [K04456; EC 2.7.11.1]
* akt1 (133513715): RAC serine/threonine-protein kinase [K04456; EC 2.7.11.1]
* 133509979: inhibitor of nuclear factor kappa-B kinase subunit alpha-like isoform X1 [K04467; EC 2.7.11.10]
* il1b (133498794): interleukin 1 beta [K04519]
* irf9 (133492643): interferon regulatory factor 9 [K04693]
* myd88 (133492794): myeloid differentiation primary response protein MyD88 [K04729]
* irak1 (133493043): interleukin-1 receptor-associated kinase 1 [K04730; EC 2.7.11.1]
* irak4 (133501732): interleukin-1 receptor-associated kinase 4 [K04733; EC 2.7.11.1]
* 133496465: NF-kappa-B inhibitor alpha-like [K04734]
* nfkbiab (133513809): nuclear factor of kappa light polypeptide gene enhancer in B-cells inhibitor, alpha b [K04734]
* rela (133494899): transcription factor p65 [K04735]
* tlr3 (133505648): toll-like receptor 3 [K05401]
* tollip (133497649): toll-interacting protein isoform X1 [K05402]
* tlr7 (133512449): toll-like receptor 7 [K05404]
* il6 (133495334): interleukin 6 [K05405]
* il12a (133504974): interleukin 12A [K05406]
* tbk1 (133493240): serine/threonine-protein kinase TBK1 isoform X1 [K05410; EC 2.7.11.10]
* irf3 (133495601): interferon regulatory factor 3 isoform X1 [K05411]
* 133505356: T-lymphocyte activation antigen CD86-like isoform X1 [K05413]
* ifnphi4 (133495998): interferon alpha [K05414]
* ifnphi1 (133514304): interferon alpha [K05414]
* 133509723: C-X-C motif chemokine 9 [K05416]
* il12b2 (133499642): interleukin 12B [K05425]
* il12ba (133508724): interleukin 12B [K05425]
* ticam1 (133510609): toll-like receptor adapter molecule 1 [K05842]
* 133500035: inhibitor of nuclear factor kappa-B kinase subunit beta [K07209; EC 2.7.11.10]
* ikbkg (133512340): inhibitor of nuclear factor kappa-B kinase subunit gamma [K07210]
* ikbke (133507072): inhibitor of nuclear factor kappa-B kinase subunit epsilon [K07211; EC 2.7.11.10]
* irf5 (133493228): interferon regulatory factor 5 [K09446]
* irf7 (133501925): interferon regulatory factor 7 [K09447]
* cxcl19 (133494544): interleukin 8 [K10030]
* cxcl8a (133506673): interleukin 8 [K10030]
* tlr18 (133500323): toll-like receptor 18 [K10159]
* 133493345: toll-like receptor 1 [K10169]
* 133493466: LOW QUALITY PROTEIN: toll-like receptor 1 [K10169]
* 133493964: toll-like receptor 1 [K10169]
* 133512452: toll-like receptor 8 [K10170]
* jak1 (133503183): Janus kinase 1 [K11217; EC 2.7.10.2]
* tyk2 (133514738): non-receptor tyrosine-protein kinase TYK2 [K11219; EC 2.7.10.2]
* stat1a (133505793): signal transducer and activator of transcription 1 [K11220]
* stat2 (133507561): signal transducer and activator of transcription 2 [K11221]
